2,3-trans-flavanols biosynthesis

Organism: Glycine max
Source: SoyCyc table of 20230103 (computationally predicted pathway/genome database)

Reactions in order:
1. (2R,3S,4S)-leucodelphinidin + NADPH + H+ => gallocatechin + NADP+ + H2O (EC 1.17.1.3; RXN-9720)
   enzyme: leucoanthocyanidin reductase, encoded by Glyma.10G204800, Glyma.20G185700
2. (2R,3S,4S)-leucocyanidin + NADPH => catechin + NADP+ + H2O (EC 1.17.1.3; RXN-1484)
   enzyme: leucoanthocyanidin reductase, encoded by Glyma.10G204800, Glyma.20G185700
3. (2R,3S,4S)-leucopelargonidin + NADPH => afzelechin + NADP+ + H2O (EC 1.17.1.3; RXN-1481)
   enzyme: leucoanthocyanidin reductase, encoded by Glyma.10G204800, Glyma.20G185700

Genes (2): Glyma.10G204800, Glyma.20G185700

Identifier: PWY-6029
Synonyms: flavan-3-ols biosynthesis
Pathway class: Flavonoid Biosynthesis; Metabolic Clusters
Linked pathways: catechin -> proanthocyanidins biosynthesis from flavanols; (2R,3S,4S)-leucodelphinidin -> anthocyanin biosynthesis (delphinidin 3-O-glucoside) -> leucodelphinidin biosynthesis
Expected taxonomic range: Viridiplantae
Expected taxonomic range: Viridiplantae
References: PMID 18376845, 18004803, 20030585, 12788945, 16137727, 11130659, 12224601, 18645020, 14725861

Summary (from the reference record of this pathway):
Flavonoids are highly diverse class of plant plant polyphenols (with about 9000 compounds have been identified so far [PMID 16137727] that impart much of the color and flavor of fruits and vegetables. They exhibit a wide range of biological functions in higher plants such as UV protection, flower coloration, and antimicrobial a activity [PMID 11130659]. They also exhibit antioxidant and anticancer properties [PMID 12224601] [PMID 18645020]. Flavanols Flavanols also called flavan-3-ols represent a classs of flavonoids and are the building blocks of condensed tannins. They are antioxidants and clinical studies have shown the anticancer protective effects of flavanols catechin, epicatechin, gallocatechin, and epigallocatechin [PMID 14725861]. It has recently been shown that epicatechin present in dark chocolate has potential to promote cardiovascular health in humans. Flavan-3-ols exist in two sterioisofoms namely 2,3-trans-flavan-3-ols and 2,3-cis-flavan-3-ols. leucoanthocyanidin reductase converts leucoanthocyanidins to their corresponding 2,3-trans-flavan-3-ols.
